Organism: Aerosticca soli. Proteins placed by automatic annotation (unreviewed entries).

Other members. Genes: ALSL_0165 (A0A2Z6E2T0)

Pathway: UDP-alpha-D-xylose biosynthesis (nucleotide-sugar biosynthesis) in Aerosticca soli.
